A KEGG organism pathway
Organism: Chenopodium quinoa (quinoa) (Eukaryotes > Plants > Eudicots > Goosefoot family)
The steps and any description are KEGG's general ones. This genome's genes are matched to them by orthology.
Only part of this genome's gene assignments is listed here.

Reaction sequence 1 (genes listed for only part of it)
1) GTP => Formamidopyrimidine nucleoside triphosphate. GTP + H2O <=> Formamidopyrimidine nucleoside triphosphate (R00428, EC 3.5.4.16). Catalysed by GTP cyclohydrolase IA: 110687789, 110687790, 110703420.
2) Formamidopyrimidine nucleoside triphosphate => 2,5-Diaminopyrimidine nucleoside triphosphate. Formamidopyrimidine nucleoside triphosphate + H2O <=> 2,5-Diaminopyrimidine nucleoside triphosphate + Formate (R05046, EC 3.5.4.16). Catalysed by GTP cyclohydrolase IA: 110687789, 110687790, 110703420.
3) 2,5-Diaminopyrimidine nucleoside triphosphate <=> 2,5-Diamino-6-(5'-triphosphoryl-3',4'-trihydroxy-2'-oxopentyl)-amino-4-oxopyrimidine (R05048, EC 3.5.4.16). Catalysed by GTP cyclohydrolase IA: 110687789, 110687790, 110703420.
4) 2,5-Diamino-6-(5'-triphosphoryl-3',4'-trihydroxy-2'-oxopentyl)-amino-4-oxopyrimidine => 7,8-Dihydroneopterin 3'-triphosphate. 7,8-Dihydroneopterin 3'-triphosphate + H2O <=> 2,5-Diamino-6-(5'-triphosphoryl-3',4'-trihydroxy-2'-oxopentyl)-amino-4-oxopyrimidine (R04639, EC 3.5.4.16). Catalysed by GTP cyclohydrolase IA: 110687789, 110687790, 110703420.
5) 7,8-Dihydroneopterin 3'-triphosphate => Dihydroneopterin phosphate. Reaction R04638.
6) Dihydroneopterin phosphate => 7,8-Dihydroneopterin. Reaction R04621.
7) 7,8-Dihydroneopterin => 6-(Hydroxymethyl)-7,8-dihydropterin. 7,8-Dihydroneopterin <=> Glycolaldehyde + 6-(Hydroxymethyl)-7,8-dihydropterin (R03504, EC 4.1.2.25). Catalysed by 7,8-dihydroneopterin aldolase/epimerase/oxygenase: 110683547, 110688187, 110711108.
8) 6-(Hydroxymethyl)-7,8-dihydropterin => 6-Hydroxymethyl-7,8-dihydropterin diphosphate. ATP + 6-(Hydroxymethyl)-7,8-dihydropterin <=> AMP + 6-Hydroxymethyl-7,8-dihydropterin diphosphate (R03503, EC 2.7.6.3). Catalysed by 2-amino-4-hydroxy-6-hydroxymethyldihydropteridine diphosphokinase / dihydropteroate synthase: 110721688.
9) From the product of step 7: 6-(Hydroxymethyl)-7,8-dihydropterin => Dihydropteroate. 6-(Hydroxymethyl)-7,8-dihydropterin + 4-Aminobenzoate <=> Dihydropteroate + H2O (R03066, EC 2.5.1.15). Catalysed by 2-amino-4-hydroxy-6-hydroxymethyldihydropteridine diphosphokinase / dihydropteroate synthase: 110721688.
10) From the product of step 8: 6-Hydroxymethyl-7,8-dihydropterin diphosphate => Dihydropteroate. 6-Hydroxymethyl-7,8-dihydropterin diphosphate + 4-Aminobenzoate <=> Diphosphate + Dihydropteroate (R03067, EC 2.5.1.15). Catalysed by 2-amino-4-hydroxy-6-hydroxymethyldihydropteridine diphosphokinase / dihydropteroate synthase: 110721688.
11) Dihydropteroate => Dihydrofolate. ATP + Dihydropteroate + L-Glutamate <=> ADP + Orthophosphate + Dihydrofolate (R02237, EC 6.3.2.12, 6.3.2.17). Catalysed by folylpolyglutamate synthase: 110710530, 110733344; dihydrofolate synthase: 110729225.
12) Dihydrofolate <=> Tetrahydrofolate. Tetrahydrofolate + NAD+ <=> Dihydrofolate + NADH + H+ (R00936, EC 1.5.1.3). Catalysed by dihydrofolate reductase / thymidylate synthase: 110698439, 110702982, 110705118, 110724197. Alternatively: Tetrahydrofolate + NADP+ <=> Dihydrofolate + NADPH + H+ (R00939, EC 1.5.1.3). Catalysed by dihydrofolate reductase / thymidylate synthase: 110698439, 110702982, 110705118, 110724197.

Further reactions
GTP => 2,5-Diamino-6-(5-phospho-D-ribosylamino)pyrimidin-4(3H)-one. GTP + 4 H2O <=> Formate + 2,5-Diamino-6-(5-phospho-D-ribosylamino)pyrimidin-4(3H)-one + 2 Orthophosphate (R00425, EC 3.5.4.25). Catalysed by 3,4-dihydroxy 2-butanone 4-phosphate synthase / GTP cyclohydrolase II: 110718658.
(8S)-3',8-Cyclo-7,8-dihydroguanosine 5'-triphosphate => Precursor Z. (8S)-3',8-Cyclo-7,8-dihydroguanosine 5'-triphosphate + H2O <=> Precursor Z + Diphosphate (R11372, EC 4.6.1.17). Catalysed by cyclic pyranopterin monophosphate synthase: 110714500.
Molybdopterin => Adenylated molybdopterin. ATP + Molybdopterin <=> Diphosphate + Adenylated molybdopterin (R09726, EC 2.7.7.75). Catalysed by gephyrin: 110688211.
Adenylated molybdopterin => Molybdoenzyme molybdenum cofactor. Adenylated molybdopterin + Molybdate <=> Molybdoenzyme molybdenum cofactor + AMP + H2O (R09735, EC 2.10.1.1). Catalysed by gephyrin: 110688211.
7,8-Dihydroneopterin => 7,8-Dihydroxanthopterin. 7,8-Dihydroneopterin + Oxygen <=> 7,8-Dihydroxanthopterin + Formate + Glycolaldehyde (R11037, EC 1.13.11.81). Catalysed by 7,8-dihydroneopterin aldolase/epimerase/oxygenase: 110683547, 110688187, 110711108.
7,8-Dihydroneopterin <=> 7,8-Dihydromonapterin (R11073, EC 5.1.99.8). Catalysed by 7,8-dihydroneopterin aldolase/epimerase/oxygenase: 110683547, 110688187, 110711108.
Dihydrofolate <=> Folate. Dihydrofolate + NAD+ <=> Folate + NADH + H+ (R02235, EC 1.5.1.3). Catalysed by dihydrofolate reductase / thymidylate synthase: 110698439, 110702982, 110705118, 110724197.
Folate => Tetrahydrofolate. Tetrahydrofolate + 2 NAD+ <=> Folate + 2 NADH + 2 H+ (R00937, EC 1.5.1.3). Catalysed by dihydrofolate reductase / thymidylate synthase: 110698439, 110702982, 110705118, 110724197.
Tetrahydrofolate <=> THF-L-glutamate. ATP + Tetrahydrofolate + L-Glutamate <=> ADP + Orthophosphate + THF-L-glutamate (R00942, EC 6.3.2.17). Catalysed by folylpolyglutamate synthase: 110710530, 110733344.
Folate => Tetrahydrofolate. Tetrahydrofolate + 2 NADP+ <=> Folate + 2 NADPH + 2 H+ (R00940, EC 1.5.1.3). Catalysed by dihydrofolate reductase / thymidylate synthase: 110698439, 110702982, 110705118, 110724197.
Dihydrofolate <=> Folate. Dihydrofolate + NADP+ <=> Folate + NADPH + H+ (R02236, EC 1.5.1.3). Catalysed by dihydrofolate reductase / thymidylate synthase: 110698439, 110702982, 110705118, 110724197.
6-Pyruvoyltetrahydropterin => 6-Lactoyl-5,6,7,8-tetrahydropterin. 6-Lactoyl-5,6,7,8-tetrahydropterin + NADP+ <=> 6-Pyruvoyltetrahydropterin + NADPH + H+ (R04285, EC 1.1.1.184). Catalysed by carbonyl reductase 1: 110698550, 110704321, 110709284, 110717863, 110738715.
4a-Hydroxytetrahydrobiopterin => Dihydrobiopterin. 4a-Hydroxytetrahydrobiopterin <=> Dihydrobiopterin + H2O (R04734, EC 4.2.1.96). Catalysed by 4a-hydroxytetrahydrobiopterin dehydratase: 110690220, 110728794.
Sepiapterin => 7,8-Dihydrobiopterin. 7,8-Dihydrobiopterin + NADP+ <=> Sepiapterin + NADPH + H+ (R02975, EC 1.1.1.184). Catalysed by carbonyl reductase 1: 110698550, 110704321, 110709284, 110717863, 110738715.
Chorismate => 4-Amino-4-deoxychorismate. Chorismate + L-Glutamine <=> 4-Amino-4-deoxychorismate + L-Glutamate (R01716, EC 2.6.1.85). Catalysed by para-aminobenzoate synthetase: 110722736.
4-Amino-4-deoxychorismate => 4-Aminobenzoate. 4-Amino-4-deoxychorismate <=> 4-Aminobenzoate + Pyruvate (R05553, EC 4.1.3.38). Catalysed by 4-amino-4-deoxychorismate lyase: 110689082, 110705609.
THF-polyglutamate <=> THF-polyglutamate. ATP + THF-polyglutamate(n) + L-Glutamate <=> ADP + Orthophosphate + THF-polyglutamate(n+1) (R04241, EC 6.3.2.17). Catalysed by folylpolyglutamate synthase: 110710530, 110733344.
THF-polyglutamate => Tetrahydrofolate. THF-polyglutamate + (n-1) H2O <=> Tetrahydrofolate + (n-1) L-Glutamate (R04242, EC 3.4.19.9). Catalysed by gamma-glutamyl hydrolase: 110690162, 110734036.

Name of this pathway: Folate biosynthesis - Chenopodium quinoa (quinoa)
KEGG pathway cqi00790
Class: Metabolism > Metabolism of cofactors and vitamins
